AGORA2 Risungbinella massiliensis GD1: Citric acid cycle
Organism: Risungbinella massiliensis GD1
18 reactions and 14 genes.

1. aconitase (half-reaction A, Citrate hydro-lyase) (ACONTa), EC 4.2.1.3
   Citrate <=> cis-Aconitate + H2O  (cytosol)
   Genes: VJ09_RS12850
   MetaNetX MNXR443

2. aconitase (half-reaction B, Isocitrate hydro-lyase) (ACONTb), EC 4.2.1.3
   cis-Aconitate + H2O <=> Isocitrate  (cytosol)
   Genes: VJ09_RS12850
   MetaNetX MNXR30609

3. isocitrate dehydrogenase NAD (ICDHx), EC 1.1.1.41
   Isocitrate + NAD+ <=> 2-Oxoglutarate + CO2 + NADH  (cytosol)
   Genes: VJ09_RS13455
   MetaNetX MNXR31728

4. 2-oxoglutarate synthase (rev) (OOR2r), EC 1.2.7.3
   CO2 + Reduced ferredoxin + Succinyl-CoA <=> 2-Oxoglutarate + CoA + Oxidized ferredoxin + H+  (cytosol)
   Genes: VJ09_RS17125 or VJ09_RS17130
   MetaNetX MNXR84838

5. Oxaloacetate synthase, reversible (OAASr), EC 2.3.3.1, 2.3.3.3, 4.1.3.7
   Citrate + CoA + H+ <=> Acetyl-CoA + H2O + Oxaloacetate  (cytosol)
   Genes: VJ09_RS07185
   MetaNetX MNXR1298

6. Malate Dehydrogenase (MDH), EC 1.1.1.299, 1.1.1.37
   L-malate + NAD+ <=> H+ + NADH + Oxaloacetate  (cytosol)
   Genes: VJ09_RS07175
   Rhea 21435; KEGG R00342; MetaNetX MNXR101439

7. phosphoenolpyruvate carboxykinase (PPCKr), EC 4.1.1.49
   ATP + Oxaloacetate <=> ADP + CO2 + Phosphoenolpyruvate  (cytosol)
   Genes: VJ09_RS12635
   MetaNetX MNXR4383

8. succinate dehyrdogenase (SUCD4), EC 1.3.99.1
   FADH2 + Ubiquinone-8 <=> FAD + Ubiquinol-8  (cytosol)
   Genes: (VJ09_RS06705 and VJ09_RS06700) or VJ09_RS06710
   MetaNetX MNXR84240

9. fumarate reductase (FRD2), EC 1.3.99.1
   Fumarate + Menaquinol 8 => Menaquinone 8 + Succinate  (cytosol)
   Genes: VJ09_RS06705 or (VJ09_RS06705 and VJ09_RS06700) or VJ09_RS06710
   MetaNetX MNXR26704

10. Malate dehydrogenase (menaquinone 8 as acceptor) (MDH3), EC 1.1.5.4
   L-malate + Menaquinone 8 => Menaquinol 8 + Oxaloacetate  (cytosol)
   Genes: VJ09_RS02580
   MetaNetX MNXR26688

11. succinate dehydrogenase (SUCD1), EC 1.3.5.2
   FAD + Succinate <=> FADH2 + Fumarate  (cytosol)
   Genes: VJ09_RS06700 and VJ09_RS06705 and VJ09_RS06710
   MetaNetX MNXR82874

12. fumarate reductase (FRD3), EC 1.3.99.1
   2-Demethylmenaquinol 8 + Fumarate => 2-Demethylmenaquinone 8 + Succinate  (cytosol)
   Genes: VJ09_RS06705 or (VJ09_RS06700 and VJ09_RS06705) or VJ09_RS06710
   MetaNetX MNXR69006

13. succinate dehydrogenase (irreversible) (SUCDi), EC 1.3.5.2
   Ubiquinone-8 + Succinate => Fumarate + Ubiquinol-8  (cytosol)
   Genes: VJ09_RS06705 or (VJ09_RS06705 and VJ09_RS06700) or VJ09_RS06710
   MetaNetX MNXR69008

14. fumarate reductase (FRD7), EC 1.3.99.1
   Fumarate + Ubiquinol-8 => Ubiquinone-8 + Succinate  (cytosol)

15. succinyl-CoA synthetase (ADP-forming) (SUCOAS), EC 6.2.1.5
   ATP + CoA + Succinate <=> ADP + phosphate + Succinyl-CoA  (cytosol)
   Genes: VJ09_RS16380 and VJ09_RS16385
   MetaNetX MNXR4958

16. Fumarase (FUM), EC 4.2.1.2
   Fumarate + H2O <=> L-malate  (cytosol)
   Genes: VJ09_RS06635
   Rhea 12463; KEGG R01082; MetaNetX MNXR99705

17. (S)-Malate:FAD oxidoreductase, irreversible (MALFADOi)
   FAD + L-malate => FADH2 + Oxaloacetate  (cytosol)
   Genes: VJ09_RS02580

18. Malate dehydrogenase (ubiquinone 8 as acceptor) (MDH2), EC 1.1.5.4
   L-malate + Ubiquinone-8 => Oxaloacetate + Ubiquinol-8  (cytosol)
   Genes: VJ09_RS02580
   MetaNetX MNXR69427